IMP biosynthesis via de novo pathway in Prauserella isguenensis

Class: Purine metabolism. Proteins placed by automatic annotation (unreviewed entries).

Sub-pathway: IMP from 5-formamido-1-(5-phospho-D-ribosyl)imidazole-4-carboxamide
Step 1 of 1: IMP cyclohydrolase (EC 3.5.4.10); phosphoribosylaminoimidazolecarboxamide formyltransferase (EC 2.1.2.3). Genes: purH (FHS23_000057, A0A839RVF8)
  IMP + H2O = 5-formamido-1-(5-phospho-D-ribosyl)imidazole-4-carboxamide [RHEA:18445]
  (6R)-10-formyltetrahydrofolate + 5-amino-1-(5-phospho-beta-D-ribosyl)imidazole-4-carboxamide = 5-formamido-1-(5-phospho-D-ribosyl)imidazole-4-carboxamide + (6S)-5,6,7,8-tetrahydrofolate [RHEA:22192]

Sub-pathway: N(1)-(5-phospho-D-ribosyl)glycinamide from 5-phospho-alpha-D-ribose 1-diphosphate
Step 1 of 2: amidophosphoribosyltransferase (EC 2.4.2.14). Genes: purF (FHS23_000913, A0A839RW91)
  5-phospho-beta-D-ribosylamine + L-glutamate + diphosphate = 5-phospho-alpha-D-ribose 1-diphosphate + L-glutamine + H2O [RHEA:14905]
Step 2 of 2: phosphoribosylamine--glycine ligase (EC 6.3.4.13). Genes: purD (FHS23_000863, A0A839RW43)
  5-phospho-beta-D-ribosylamine + glycine + ATP = N(1)-(5-phospho-beta-D-ribosyl)glycinamide + ADP + phosphate + H(+) [RHEA:17453]

Sub-pathway: N(2)-formyl-N(1)-(5-phospho-D-ribosyl)glycinamide from N(1)-(5-phospho-D-ribosyl)glycinamide (10-formyl THF route)
Step 1 of 1: phosphoribosylglycinamide formyltransferase 1 (EC 2.1.2.2). Genes: purN (FHS23_000058, A0A839RVA8)
  N(1)-(5-phospho-beta-D-ribosyl)glycinamide + (6R)-10-formyltetrahydrofolate = N(2)-formyl-N(1)-(5-phospho-beta-D-ribosyl)glycinamide + (6S)-5,6,7,8-tetrahydrofolate + H(+) [RHEA:15053]

Sub-pathway: 5-amino-1-(5-phospho-D-ribosyl)imidazole from N(2)-formyl-N(1)-(5-phospho-D-ribosyl)glycinamide
Step 1 of 2: phosphoribosylformylglycinamidine synthase (EC 6.3.5.3). Genes: purS (FHS23_000889, A0A839RXY8), purL (FHS23_000899, A0A839RXZ7)
  N(2)-formyl-N(1)-(5-phospho-beta-D-ribosyl)glycinamide + L-glutamine + ATP + H2O = 2-formamido-N(1)-(5-O-phospho-beta-D-ribosyl)acetamidine + L-glutamate + ADP + phosphate + H(+) [RHEA:17129]
Step 1 of 2: phosphoribosylformylglycinamidine synthase (EC 6.3.5.3); glutaminase (EC 3.5.1.2). Genes: purQ (FHS23_000890, A0A839RXK8)
  N(2)-formyl-N(1)-(5-phospho-beta-D-ribosyl)glycinamide + L-glutamine + ATP + H2O = 2-formamido-N(1)-(5-O-phospho-beta-D-ribosyl)acetamidine + L-glutamate + ADP + phosphate + H(+) [RHEA:17129]
  L-glutamine + H2O = L-glutamate + NH4(+) [RHEA:15889]
Step 2 of 2: phosphoribosylformylglycinamidine cyclo-ligase (EC 6.3.3.1). Genes: purM (FHS23_000914, A0A839RZB6)
  2-formamido-N(1)-(5-O-phospho-beta-D-ribosyl)acetamidine + ATP = 5-amino-1-(5-phospho-beta-D-ribosyl)imidazole + ADP + phosphate + H(+) [RHEA:23032]

Sub-pathway: 5-amino-1-(5-phospho-D-ribosyl)imidazole-4-carboxylate from 5-amino-1-(5-phospho-D-ribosyl)imidazole (N5-CAIR route)
Step 1 of 2: 5-(carboxyamino)imidazole ribonucleotide synthase (EC 6.3.4.18). Genes: purK (FHS23_003908, A0A839S8B6)
  5-amino-1-(5-phospho-beta-D-ribosyl)imidazole + hydrogencarbonate + ATP = 5-carboxyamino-1-(5-phospho-D-ribosyl)imidazole + ADP + phosphate + 2 H(+) [RHEA:19317]
Step 2 of 2: 5-(carboxyamino)imidazole ribonucleotide mutase (EC 5.4.99.18). Genes: purE (FHS23_003907, A0A839S538)
  5-carboxyamino-1-(5-phospho-D-ribosyl)imidazole + H(+) = 5-amino-1-(5-phospho-D-ribosyl)imidazole-4-carboxylate [RHEA:13193]

Sub-pathway: 5-amino-1-(5-phospho-D-ribosyl)imidazole-4-carboxamide from 5-amino-1-(5-phospho-D-ribosyl)imidazole-4-carboxylate
Step 1 of 2: phosphoribosylaminoimidazolesuccinocarboxamide synthase (EC 6.3.2.6). Genes: purC (FHS23_004028, A0A839S581)
  5-amino-1-(5-phospho-D-ribosyl)imidazole-4-carboxylate + L-aspartate + ATP = (2S)-2-[5-amino-1-(5-phospho-beta-D-ribosyl)imidazole-4-carboxamido]succinate + ADP + phosphate + 2 H(+) [RHEA:22628]
Step 2 of 2: adenylosuccinate lyase (EC 4.3.2.2). Genes: FHS23_000884 (A0A839RZ86)
  N(6)-(1,2-dicarboxyethyl)-AMP = fumarate + AMP [RHEA:16853]
  (2S)-2-[5-amino-1-(5-phospho-beta-D-ribosyl)imidazole-4-carboxamido]succinate = 5-amino-1-(5-phospho-beta-D-ribosyl)imidazole-4-carboxamide + fumarate [RHEA:23920]

Sub-pathway: formate from 10-formyl-5,6,7,8-tetrahydrofolate
Step 1 of 1: formyltetrahydrofolate deformylase (EC 3.5.1.10). Genes: purU (FHS23_000324, A0A839RXG8), purU (FHS23_002569, A0A839S1B3)
  (6R)-10-formyltetrahydrofolate + H2O = (6S)-5,6,7,8-tetrahydrofolate + formate + H(+) [RHEA:19833]
